Gut microbiome atlas model msp_0851: D-Glutamine and D-glutamate metabolism
Organism: unclassified Clostridiales Family XIII. Incertae Sedis (metagenomic species pangenome msp_0851)
3 reactions.
The model file names no subsystems; reactions are grouped by the subsystem or pathway that their identifiers have in BiGG, VMH, KEGG or MetaCyc, so a group may be only a fragment of its pathway.

1. L-Glutamate racemase, EC 5.1.1.3
   L-Glutamate ⇌ D-Glutamate  (cytosol)

2. UDP-N-acetylmuramoyl-L-alanine:D-glutamate ligase(ADP-forming), EC 6.3.2.9
   ATP + D-Glutamate + UDP-N-acetylmuramoyl-L-alanine → ADP + Phosphate + H+ + UDP-N-acetylmuramoyl-L-alanyl-D-glutamate  (cytosol)

3. UDP-N-acetylmuramate:L-alanine ligase (ADP-forming), EC 6.3.2.8
   ATP + L-Alanine + UDP-MurNAc → ADP + Phosphate + H+ + UDP-N-acetylmuramoyl-L-alanine  (cytosol)